One subsystem of AGORA2 Kluyvera cryocrescens NBRC 102467, a genome-scale metabolic model of Kluyvera cryocrescens NBRC 102467, version 2.01: 7 reactions and 9 genes.
Reactions are grouped by the subsystem they have in other AGORA2 strains.

- Water + Lactose -> D-Galactose + D-glucose in the cytoplasm. b-galactosidase (EC 3.2.1.23), encoded by lacZ [KCR01S_RS21475] or KCR01S_RS10895 or KCR01S_RS17895. MetaNetX MNXR93705.
- ATP + D-Galactose -> ADP + D-galactopyranose 1-phosphate + proton in the cytoplasm. Galactokinase (EC 2.7.1.6), encoded by galK [KCR01S_RS10485]. MetaNetX MNXR32659.
- D-galactopyranose 1-phosphate + proton + UTP <-> Diphosphate + UDP-D-galactose(2-) in the cytoplasm. Galactose-1-Phosphate Uridylyltransferase (EC 2.7.7.10, 2.7.7.64), encoded by galT [KCR01S_RS10490]. Rhea 14212; KEGG R00502; MetaNetX MNXR100014.
- UDPglucose <-> UDP-D-galactose(2-) in the cytoplasm. UDPglucose 4-Epimerase (EC 5.1.3.2), encoded by galE [KCR01S_RS10495]. KEGG R00291; MetaNetX MNXR105057.
- D-galactopyranose 1-phosphate + UDPglucose <-> D-Glucose 1-phosphate + UDP-D-galactose(2-) in the cytoplasm. UDPglucose-Hexose-1-Phosphate Uridylyltransferase (EC 2.7.7.12), no gene assigned. KEGG R00955; MetaNetX MNXR105090.
- D-Glucose 1-phosphate + proton + UTP <-> Diphosphate + UDPglucose in the cytoplasm. UTP-Glucose-1-Phosphate Uridylyltransferase (EC 2.7.7.9), encoded by galU [KCR01S_RS06625] or galF [KCR01S_RS01120]. MetaNetX MNXR69105.
- D-Tagatose 1,6-biphosphate <-> Dihydroxyacetone phosphate + Glyceraldehyde 3-phosphate in the cytoplasm. Tagatose-bisphosphate aldolase (EC 4.1.2.40), encoded by kbaY [KCR01S_RS07595]. MetaNetX MNXR51075.

Subsystem: Galactose metabolism